Organism: Ipomoea triloba

Inferred computationally, by protein orthology, from the curated rice pathway; names of forms and residue numbers follow that pathway's proteins.

Steps:

(1) Binding of IPA1 and TBA1
Equation: LOC116006352 -> TB1:IPA1 (SPL14)
Location: nucleoplasm
Where:
  TB1:IPA1 (SPL14) = complex of LOC116006352

Members (1): LOC116006352

These steps make up the pathway: Underwater shoot and internode elongation
Plant Reactome R-ITR-9030908; GO: response to water (GO:0009415)

Part of: Response to submergence